MapMan bin: Protein modification > protein folding > protein folding catalyst (Cyclophilin)
Species: Selaginella moellendorffii
Database: MapMan bin assignment (PLAZA 5.0)
Identifier: 18.13.1
Parent bin: Protein modification > protein folding

Genes assigned to this bin (18):
- SMO203G0213
- SMO298G0044
- SMO117G0290
- SMO239G0118
- SMO364G0191
- SMO358G0449
- SMO201G0180
- SMO367G0771
- SMO146G0026
- SMO367G0968
- SMO116G0346
- SMO201G0054
- SMO367G1146
- SMO356G0468
- SMO116G0086
- SMO351G0536
- SMO367G1282
- SMO358G0432
